One subsystem of EMBL GEMs Agreia bicolorata VKM Ac 1804, a genome-scale metabolic model of Agreia bicolorata VKM Ac 1804: 13 reactions and 15 genes.
The model file names no subsystems; reactions are grouped by the subsystem or pathway that their identifiers have in BiGG, VMH, KEGG or MetaCyc, so a group may be only a fragment of its pathway.

- 4 H+ [cytosol] + 0.5 O2 [cytosol] + Ubiquinol-8 [cytosol] -> H2O [cytosol] + Ubiquinone-8 [cytosol] + 4 H+ [periplasm]. Cytochrome oxidase bo3 (ubiquinol-8: 4 protons) (periplasm), no gene assigned.
- Ubiquinone-8 [cytosol] + D-Glucose [periplasm] + H2O [periplasm] -> Ubiquinol-8 [cytosol] + D-Gluconate [periplasm] + H+ [periplasm]. Glucose dehydrogenase (ubiquinone-8 as acceptor) (periplasm), encoded by WP_044439981.1.
- L-Lactate + Ubiquinone-8 -> Pyruvate + Ubiquinol-8 in the cytosol. L-Lactate dehydrogenase (ubiquinone) (EC 1.1.2.3), encoded by WP_044440598.1.
- H2O + Pyruvate + Ubiquinone-8 -> Acetate + CO2 + Ubiquinol-8 in the cytosol. Pyruvate oxidase, encoded by WP_044438741.1.
- L-Lactate + Menaquinone 8 -> Menaquinol 8 + Pyruvate in the cytosol. L-Lactate dehydrogenase (menaquinone) (EC 1.1.2.3), encoded by WP_044440598.1.
- H+ + Menaquinone 8 + NADH -> Menaquinol 8 + NAD+ in the cytosol. NADH dehydrogenase (menaquinone-8 & 0 protons), encoded by WP_044439053.1.
- H+ + NADH + Ubiquinone-8 -> NAD+ + Ubiquinol-8 in the cytosol. NADH dehydrogenase (ubiquinone-8 ), encoded by WP_044439053.1.
- 2-Demethylmenaquinone 8 + H+ + NADH -> 2-Demethylmenaquinol 8 + NAD+ in the cytosol. NADH dehydrogenase (demethylmenaquinone-8 & 0 protons), encoded by WP_044439053.1.
- H+ + NADPH + Ubiquinone-8 -> NADP+ + Ubiquinol-8 in the cytosol. NADPH Quinone Reductase (Ubiquinone-8), encoded by WP_044439462.1 or WP_044441602.1.
- H+ + NADPH + Ubiquinone -> NADP+ + Ubiquinol in the cytosol. QRr, encoded by WP_044443677.1.
- H+ + NADPH + Oxidized thioredoxin -> NADP+ + Reduced thioredoxin in the cytosol. Thioredoxin reductase (NADPH) (EC 1.8.1.9), encoded by WP_044440959.1 or WP_044442833.1 or WP_084606096.1 or WP_084606283.1 or (WP_044440958.1 and WP_084606096.1) or (WP_044442833.1 and WP_084606096.1).
- 2 H+ [cytosol] + 2 Ferricytochrome c [cytosol] + Ubiquinol [cytosol] -> 2 H+ [extracellular space] + 2 Ferrocytochrome c C42H53FeN8O6S2 [cytosol] + Ubiquinone [cytosol]. CYO1a, encoded by WP_044443260.1 and WP_044443262.1 and WP_044443264.1.
- 0.5 O2 + 2 Ferrocytochrome c C42H53FeN8O6S2 -> H2O + 2 Ferricytochrome c in the cytosol. CYO1b, no gene assigned.

Subsystem: Oxidative Phosphorylation